beta-Alanine metabolism - Mediterraneibacter gnavus
KEGG pathway rgn00410
Organism: Mediterraneibacter gnavus (Prokaryotes > Bacteria > Clostridia > Mediterraneibacter)
The steps and any description are KEGG's general ones. This genome's genes are matched to them by orthology.
Class: Metabolism > Metabolism of other amino acids

Reactions
5,6-Dihydrouracil <=> 3-Ureidopropionate. 5,6-Dihydrouracil + H2O <=> 3-Ureidopropionate (R02269, EC 3.5.2.2). Catalysed by dihydropyrimidinase: hydA (RGna_11000).
3-Aminopropanal => beta-Alanine. 3-Aminopropanal + NAD+ + H2O <=> beta-Alanine + NADH + H+ (R00904, EC 1.2.1.3). Catalysed by aldehyde dehydrogenase (NAD+): RGna_09185, RGna_12425.
4-Aminobutyraldehyde => 4-Aminobutanoate. 4-Aminobutyraldehyde + NAD+ + H2O <=> 4-Aminobutanoate + NADH + H+ (R02549, EC 1.2.1.3). Catalysed by aldehyde dehydrogenase (NAD+): RGna_09185, RGna_12425.
